# Multi-process regulation > RAM (Regulation of Ace2 and Morphogenesis) signalling > NDR-activator component (MOB1/2)

Organism: Medicago truncatula
Source: MapMan bin assignment (PLAZA 5.0)

Genes assigned to this bin (2):
- Medtr5g027160
- Medtr2g041600

Identifier: 27.12.2
Parent bin: Multi-process regulation > RAM (Regulation of Ace2 and Morphogenesis) signalling
